Pathway: Valine, leucine and isoleucine degradation - Pseudomonas piscis
KEGG pathway ppii00280
Organism: Pseudomonas piscis (Prokaryotes > Bacteria > other Gammaproteobacteria > Pseudomonas)
Genes are placed on KEGG's reference pathway by orthology. The organism may not use every step.
Class: Metabolism > Amino acid metabolism

[Leucine degradation, leucine => acetoacetate + acetyl-CoA (module M00036, complete in this genome)]
1. L-Leucine <=> 4-Methyl-2-oxopentanoate. L-Leucine + 2-Oxoglutarate <=> 4-Methyl-2-oxopentanoate + L-Glutamate (R01090, EC 2.6.1.42). Catalysed by branched-chain amino acid aminotransferase: QL104_13305.
2. 4-Methyl-2-oxopentanoate + Enzyme N6-(lipoyl)lysine => [Dihydrolipoyllysine-residue (2-methylpropanoyl)transferase] S-(3-methylbutanoyl)dihydrolipoyllysine. 4-Methyl-2-oxopentanoate + Thiamin diphosphate <=> 3-Methyl-1-hydroxybutyl-ThPP + CO2 (R07601, EC 1.2.4.4). Catalysed by 2-oxoisovalerate dehydrogenase E1 component subunit alpha: QL104_13325; 2-oxoisovalerate dehydrogenase E1 component subunit beta: QL104_13320. Then: 3-Methyl-1-hydroxybutyl-ThPP + Enzyme N6-(lipoyl)lysine <=> [Dihydrolipoyllysine-residue (2-methylpropanoyl)transferase] S-(3-methylbutanoyl)dihydrolipoyllysine + Thiamin diphosphate (R07602, EC 1.2.4.4). Catalysed by 2-oxoisovalerate dehydrogenase E1 component subunit alpha: QL104_13325; 2-oxoisovalerate dehydrogenase E1 component subunit beta: QL104_13320.
3. [Dihydrolipoyllysine-residue (2-methylpropanoyl)transferase] S-(3-methylbutanoyl)dihydrolipoyllysine => 3-Methylbutanoyl-CoA + Enzyme N6-(dihydrolipoyl)lysine. 3-Methylbutanoyl-CoA + Enzyme N6-(dihydrolipoyl)lysine <=> CoA + [Dihydrolipoyllysine-residue (2-methylpropanoyl)transferase] S-(3-methylbutanoyl)dihydrolipoyllysine (R04097, EC 2.3.1.168). Catalysed by 2-oxoisovalerate dehydrogenase E2 component (dihydrolipoyl transacylase): QL104_13315.
4. Enzyme N6-(dihydrolipoyl)lysine => Enzyme N6-(lipoyl)lysine. Enzyme N6-(dihydrolipoyl)lysine + NAD+ <=> Enzyme N6-(lipoyl)lysine + NADH + H+ (R07618, EC 1.8.1.4). Catalysed by dihydrolipoyl dehydrogenase: lpdA (QL104_08970), lpdA (QL104_13310), lpdA (QL104_01395).
5. From the product of step 3: 3-Methylbutanoyl-CoA => 3-Methylcrotonyl-CoA. 3-Methylbutanoyl-CoA + FAD <=> 3-Methylcrotonyl-CoA + FADH2 (R04095, EC 1.3.8.4, 1.3.8.7). Catalysed by acyl-CoA dehydrogenase: QL104_10005, QL104_17245, QL104_20600; isovaleryl-CoA dehydrogenase: QL104_20625.
6. 3-Methylcrotonyl-CoA => 3-Methylglutaconyl-CoA. ATP + 3-Methylcrotonyl-CoA + HCO3- <=> ADP + Orthophosphate + 3-Methylglutaconyl-CoA (R04138, EC 6.4.1.4). Catalysed by 3-methylcrotonyl-CoA carboxylase alpha subunit: QL104_20640; 3-methylcrotonyl-CoA carboxylase beta subunit: QL104_20630.
7. 3-Methylglutaconyl-CoA <=> (S)-3-Hydroxy-3-methylglutaryl-CoA. (S)-3-Hydroxy-3-methylglutaryl-CoA <=> 3-Methylglutaconyl-CoA + H2O (R02085, EC 4.2.1.18). Catalysed by methylglutaconyl-CoA hydratase: QL104_20635.
8. (S)-3-Hydroxy-3-methylglutaryl-CoA => Acetoacetate. (S)-3-Hydroxy-3-methylglutaryl-CoA <=> Acetyl-CoA + Acetoacetate (R01360, EC 4.1.3.4). Catalysed by hydroxymethylglutaryl-CoA lyase: QL104_20615.

[Further reactions]
L-Leucine <=> 4-Methyl-2-oxopentanoate. L-Leucine + H2O + NAD+ <=> 4-Methyl-2-oxopentanoate + Ammonia + NADH + H+ (R01088, EC 1.4.1.9). Catalysed by leucine dehydrogenase: QL104_04910.
3-Methyl-2-oxobutanoic acid + Thiamin diphosphate => 2-Methyl-1-hydroxypropyl-ThPP. 3-Methyl-2-oxobutanoic acid + Thiamin diphosphate <=> 2-Methyl-1-hydroxypropyl-ThPP + CO2 (R07599, EC 1.2.4.4). Catalysed by 2-oxoisovalerate dehydrogenase E1 component subunit alpha: QL104_13325; 2-oxoisovalerate dehydrogenase E1 component subunit beta: QL104_13320.
2-Methyl-1-hydroxypropyl-ThPP + Enzyme N6-(lipoyl)lysine <=> [Dihydrolipoyllysine-residue (2-methylpropanoyl)transferase] S-(2-methylpropanoyl)dihydrolipoyllysine + Thiamin diphosphate (R07600, EC 1.2.4.4). Catalysed by 2-oxoisovalerate dehydrogenase E1 component subunit alpha: QL104_13325; 2-oxoisovalerate dehydrogenase E1 component subunit beta: QL104_13320.
(S)-3-Methyl-2-oxopentanoic acid + Thiamin diphosphate => 2-Methyl-1-hydroxybutyl-ThPP. (S)-3-Methyl-2-oxopentanoic acid + Thiamin diphosphate <=> 2-Methyl-1-hydroxybutyl-ThPP + CO2 (R07603, EC 1.2.4.4). Catalysed by 2-oxoisovalerate dehydrogenase E1 component subunit alpha: QL104_13325; 2-oxoisovalerate dehydrogenase E1 component subunit beta: QL104_13320.
Enzyme N6-(lipoyl)lysine + 2-Methyl-1-hydroxybutyl-ThPP => [Dihydrolipoyllysine-residue (2-methylpropanoyl)transferase] S-(2-methylbutanoyl)dihydrolipoyllysine + Thiamin diphosphate. 2-Methyl-1-hydroxybutyl-ThPP + Enzyme N6-(lipoyl)lysine <=> [Dihydrolipoyllysine-residue (2-methylpropanoyl)transferase] S-(2-methylbutanoyl)dihydrolipoyllysine + Thiamin diphosphate (R07604, EC 1.2.4.4). Catalysed by 2-oxoisovalerate dehydrogenase E1 component subunit alpha: QL104_13325; 2-oxoisovalerate dehydrogenase E1 component subunit beta: QL104_13320.
[Dihydrolipoyllysine-residue (2-methylpropanoyl)transferase] S-(2-methylbutanoyl)dihydrolipoyllysine => (S)-2-Methylbutanoyl-CoA + Enzyme N6-(dihydrolipoyl)lysine. (S)-2-Methylbutanoyl-CoA + Enzyme N6-(dihydrolipoyl)lysine <=> CoA + [Dihydrolipoyllysine-residue (2-methylpropanoyl)transferase] S-(2-methylbutanoyl)dihydrolipoyllysine (R03174, EC 2.3.1.168). Catalysed by 2-oxoisovalerate dehydrogenase E2 component (dihydrolipoyl transacylase): QL104_13315.
(S)-2-Methylbutanoyl-CoA => 2-Methylbut-2-enoyl-CoA. (S)-2-Methylbutanoyl-CoA + Acceptor <=> 2-Methylbut-2-enoyl-CoA + Reduced acceptor (R03172, EC 1.3.8.1, 1.3.8.7). Catalysed by butyryl-CoA dehydrogenase: QL104_16145; acyl-CoA dehydrogenase: QL104_10005, QL104_17245, QL104_20600.
2-Methylbut-2-enoyl-CoA => (2S,3S)-3-Hydroxy-2-methylbutanoyl-CoA. (2S,3S)-3-Hydroxy-2-methylbutanoyl-CoA <=> 2-Methylbut-2-enoyl-CoA + H2O (R04204, EC 4.2.1.17). Catalysed by enoyl-CoA hydratase: QL104_16140; 3-hydroxyacyl-CoA dehydrogenase / enoyl-CoA hydratase / 3-hydroxybutyryl-CoA epimerase: QL104_09620; 3-hydroxyacyl-CoA dehydrogenase / enoyl-CoA hydratase / 3-hydroxybutyryl-CoA epimerase / enoyl-CoA isomerase: fadB (QL104_10235).
(2S,3S)-3-Hydroxy-2-methylbutanoyl-CoA <=> 2-Methylacetoacetyl-CoA. (2S,3S)-3-Hydroxy-2-methylbutanoyl-CoA + NAD+ <=> 2-Methylacetoacetyl-CoA + NADH + H+ (R04203, EC 1.1.1.35). Catalysed by 3-hydroxyacyl-CoA dehydrogenase / enoyl-CoA hydratase / 3-hydroxybutyryl-CoA epimerase: QL104_09620; 3-hydroxyacyl-CoA dehydrogenase / enoyl-CoA hydratase / 3-hydroxybutyryl-CoA epimerase / enoyl-CoA isomerase: fadB.
2-Methylacetoacetyl-CoA => Propanoyl-CoA + Acetyl-CoA. Propanoyl-CoA + Acetyl-CoA <=> CoA + 2-Methylacetoacetyl-CoA (R00927, EC 2.3.1.16). Catalysed by acetyl-CoA acyltransferase: fadA (QL104_10240), QL104_22465.
Acetyl-CoA <=> Acetoacetyl-CoA. 2 Acetyl-CoA <=> CoA + Acetoacetyl-CoA (R00238, EC 2.3.1.16, 2.3.1.9). Catalysed by acetyl-CoA C-acetyltransferase: QL104_03520, QL104_09615, QL104_12255, QL104_14940, QL104_16150, QL104_19275, QL104_26890; acetyl-CoA acyltransferase: fadA, QL104_22465.
[Dihydrolipoyllysine-residue (2-methylpropanoyl)transferase] S-(2-methylpropanoyl)dihydrolipoyllysine => 2-Methylpropanoyl-CoA + Enzyme N6-(dihydrolipoyl)lysine. 2-Methylpropanoyl-CoA + Enzyme N6-(dihydrolipoyl)lysine <=> CoA + [Dihydrolipoyllysine-residue (2-methylpropanoyl)transferase] S-(2-methylpropanoyl)dihydrolipoyllysine (R02662, EC 2.3.1.168). Catalysed by 2-oxoisovalerate dehydrogenase E2 component (dihydrolipoyl transacylase): QL104_13315.
2-Methylpropanoyl-CoA => 2-Methylprop-2-enoyl-CoA. 2-Methylpropanoyl-CoA + Acceptor <=> 2-Methylprop-2-enoyl-CoA + Reduced acceptor (R02661, EC 1.3.8.1, 1.3.8.7). Catalysed by butyryl-CoA dehydrogenase: QL104_16145; acyl-CoA dehydrogenase: QL104_10005, QL104_17245, QL104_20600.
2-Methylprop-2-enoyl-CoA => (S)-3-Hydroxyisobutyryl-CoA. 2-Methylprop-2-enoyl-CoA + H2O <=> (S)-3-Hydroxyisobutyryl-CoA (R04224, EC 4.2.1.17). Catalysed by enoyl-CoA hydratase: QL104_16140; 3-hydroxyacyl-CoA dehydrogenase / enoyl-CoA hydratase / 3-hydroxybutyryl-CoA epimerase: QL104_09620; 3-hydroxyacyl-CoA dehydrogenase / enoyl-CoA hydratase / 3-hydroxybutyryl-CoA epimerase / enoyl-CoA isomerase: fadB.
(S)-3-Hydroxyisobutyrate <=> (S)-Methylmalonate semialdehyde. (S)-3-Hydroxyisobutyrate + NAD+ <=> (S)-Methylmalonate semialdehyde + NADH + H+ (R05066, EC 1.1.1.31). Catalysed by 3-hydroxyisobutyrate dehydrogenase: mmsB (QL104_03710), QL104_14875, QL104_26395.
(S)-Methylmalonate semialdehyde => Methylmalonate. (S)-Methylmalonate semialdehyde + NAD+ + H2O <=> Methylmalonate + NADH + H+ (R03869, EC 1.2.1.3). Catalysed by aldehyde dehydrogenase (NAD+): QL104_26390.
3-Methylcrotonyl-CoA <=> 3-Hydroxyisovaleryl-CoA. 3-Hydroxyisovaleryl-CoA <=> 3-Methylcrotonyl-CoA + H2O (R04137, EC 4.2.1.17). Catalysed by enoyl-CoA hydratase: QL104_16140; 3-hydroxyacyl-CoA dehydrogenase / enoyl-CoA hydratase / 3-hydroxybutyryl-CoA epimerase: QL104_09620; 3-hydroxyacyl-CoA dehydrogenase / enoyl-CoA hydratase / 3-hydroxybutyryl-CoA epimerase / enoyl-CoA isomerase: fadB.
Acetoacetate <=> Acetoacetyl-CoA. Succinyl-CoA + Acetoacetate <=> Succinate + Acetoacetyl-CoA (R00410, EC 2.8.3.5). Catalysed by 3-oxoacid CoA-transferase subunit A: QL104_12265; 3-oxoacid CoA-transferase subunit B: QL104_12260.
Acetoacetate => Acetoacetyl-CoA. ATP + Acetoacetate + CoA <=> AMP + Diphosphate + Acetoacetyl-CoA (R01357, EC 6.2.1.16). Catalysed by acetoacetyl-CoA synthetase: QL104_18980.
L-Valine <=> 3-Methyl-2-oxobutanoic acid. L-Valine + 2-Oxoglutarate <=> 3-Methyl-2-oxobutanoic acid + L-Glutamate (R01214, EC 2.6.1.42). Catalysed by branched-chain amino acid aminotransferase: QL104_13305.
L-Valine <=> 3-Methyl-2-oxobutanoic acid. L-Valine + H2O + NAD+ <=> 3-Methyl-2-oxobutanoic acid + Ammonia + NADH + H+ (R01434, EC 1.4.1.9). Catalysed by leucine dehydrogenase: QL104_04910.
2-Methyl-3-oxopropanoate => Propanoyl-CoA. 2-Methyl-3-oxopropanoate + CoA + NAD+ <=> Propanoyl-CoA + CO2 + NADH + H+ (R00922, EC 1.2.1.27). Catalysed by malonate-semialdehyde dehydrogenase (acetylating) / methylmalonate-semialdehyde dehydrogenase: QL104_03640, QL104_03705.
L-Isoleucine <=> (S)-3-Methyl-2-oxopentanoic acid. L-Isoleucine + 2-Oxoglutarate <=> (S)-3-Methyl-2-oxopentanoic acid + L-Glutamate (R02199, EC 2.6.1.42). Catalysed by branched-chain amino acid aminotransferase: QL104_13305.
L-3-Aminoisobutanoate <=> (S)-Methylmalonate semialdehyde. L-Alanine + (S)-Methylmalonate semialdehyde <=> Pyruvate + L-3-Aminoisobutanoate (R04187, EC 2.6.1.18). Catalysed by beta-alanine--pyruvate transaminase: QL104_03635.
L-3-Aminoisobutanoate <=> (S)-Methylmalonate semialdehyde. L-3-Aminoisobutanoate + 2-Oxoglutarate <=> (S)-Methylmalonate semialdehyde + L-Glutamate (R04188, EC 2.6.1.22). Catalysed by 4-aminobutyrate aminotransferase / (S)-3-amino-2-methylpropionate transaminase / 5-aminovalerate transaminase: QL104_23515, QL104_24945.

[Modules complete in this genome]
Leucine degradation, leucine => acetoacetate + acetyl-CoA (M00036)
